EIF5A hypusination in Fusarium verticillioides 7600

Class: Protein modification. Proteins placed by automatic annotation (unreviewed entries).

Member: deoxyhypusine monooxygenase (EC 1.14.99.29). Genes: LIA1 (FVEG_06388, W7M288)
  [eIF5A protein]-deoxyhypusine + AH2 + O2 = [eIF5A protein]-hypusine + A + H2O [RHEA:14101]
